Protein modification > glycosylation > N-linked glycosylation > complex N-glycan maturation > class-I alpha-mannosidase I
Cardamine hirsuta, MapMan bin assignment (PLAZA 5.0)

Identifier: 18.1.1.6.3
Parent bin: Protein modification > glycosylation > N-linked glycosylation > complex N-glycan maturation

Genes assigned to this bin (2):
- CARHR041740
- CARHR097020
